# Amino sugar and nucleotide sugar metabolism - Saccharomycodes ludwigii
KEGG pathway slud00520
Organism: Saccharomycodes ludwigii (Eukaryotes > Fungi > Ascomycetes > Saccharomycetes)
The steps and any description are KEGG's general ones. This genome's genes are matched to them by orthology.
Class: Metabolism > Carbohydrate metabolism

UDP-GlcNAc biosynthesis, eukaryotes, Fru-6P => UDP-GlcNAc (module M00892, complete in this genome)
Step 1: D-Fructose 6-phosphate => D-Glucosamine 6-phosphate. L-Glutamine + D-Fructose 6-phosphate <=> L-Glutamate + D-Glucosamine 6-phosphate (R00768, EC 2.6.1.16). Catalysed by glutamine---fructose-6-phosphate transaminase (isomerizing): SCDLUD_004027.
Step 2: D-Glucosamine 6-phosphate => N-Acetyl-D-glucosamine 6-phosphate. Acetyl-CoA + D-Glucosamine 6-phosphate <=> CoA + N-Acetyl-D-glucosamine 6-phosphate (R02058, EC 2.3.1.4). Catalysed by glucosamine-phosphate N-acetyltransferase: SCDLUD_000690.
Step 3: N-Acetyl-D-glucosamine 6-phosphate <=> N-Acetyl-alpha-D-glucosamine 1-phosphate (R08193, EC 5.4.2.3). Catalysed by phosphoacetylglucosamine mutase: SCDLUD_000954.
Step 4: N-Acetyl-alpha-D-glucosamine 1-phosphate => UDP-N-acetyl-alpha-D-glucosamine. UTP + N-Acetyl-alpha-D-glucosamine 1-phosphate <=> Diphosphate + UDP-N-acetyl-alpha-D-glucosamine (R00416, EC 2.7.7.23). Catalysed by UDP-N-acetylglucosamine/UDP-N-acetylgalactosamine diphosphorylase: SCDLUD_002653.

UDP-Glc biosynthesis, Glc => UDP-Glc (module M00549, complete in this genome)
Step 1: alpha-D-Glucose => alpha-D-Glucose 6-phosphate. ATP + alpha-D-Glucose <=> ADP + alpha-D-Glucose 6-phosphate (R01786, EC 2.7.1.1). Catalysed by hexokinase: SCDLUD_002238, SCDLUD_002249, SCDLUD_003839.
Step 2: alpha-D-Glucose 6-phosphate <=> D-Glucose 1-phosphate. D-Glucose 1-phosphate <=> alpha-D-Glucose 6-phosphate (R00959, EC 5.4.2.2). Catalysed by phosphoglucomutase: SCDLUD_001266, SCDLUD_004017.
Step 3: D-Glucose 1-phosphate <=> UDP-glucose. UTP + D-Glucose 1-phosphate <=> Diphosphate + UDP-glucose (R00289, EC 2.7.7.9). Catalysed by UTP--glucose-1-phosphate uridylyltransferase: SCDLUD_005247.

GDP-Man biosynthesis, Man => GDP-Man (module M01015, complete in this genome)
Step 1: D-Mannose => D-Mannose 6-phosphate. ATP + D-Mannose <=> ADP + D-Mannose 6-phosphate (R01326, EC 2.7.1.1). Catalysed by hexokinase: SCDLUD_002238, SCDLUD_002249, SCDLUD_003839.
Step 2: D-Mannose 6-phosphate <=> D-Mannose 1-phosphate (R01818, EC 5.4.2.8). Catalysed by phosphomannomutase: SCDLUD_000858.
Step 3: D-Mannose 1-phosphate <=> GDP-mannose. GTP + D-Mannose 1-phosphate <=> Diphosphate + GDP-mannose (R00885, EC 2.7.7.13). Catalysed by mannose-1-phosphate guanylyltransferase: SCDLUD_004237.

Further reactions
N-Acetyl-alpha-D-galactosamine 1-phosphate <=> UDP-N-acetyl-D-galactosamine. UTP + N-Acetyl-alpha-D-galactosamine 1-phosphate <=> Diphosphate + UDP-N-acetyl-D-galactosamine (R10183, EC 2.7.7.83). Catalysed by UDP-N-acetylglucosamine/UDP-N-acetylgalactosamine diphosphorylase: SCDLUD_002653.
D-Fructose 6-phosphate <=> D-Mannose 6-phosphate. D-Mannose 6-phosphate <=> D-Fructose 6-phosphate (R00772, EC 5.3.1.8). Catalysed by mannose-6-phosphate isomerase: SCDLUD_005166.
D-Glucosamine 6-phosphate => D-Fructose 6-phosphate. D-Glucosamine 6-phosphate + H2O <=> D-Fructose 6-phosphate + Ammonia (R00765, EC 3.5.99.6). Catalysed by glucosamine-6-phosphate deaminase: SCDLUD_004973.
UDP-N-acetyl-alpha-D-glucosamine => Chitin. UDP-N-acetyl-alpha-D-glucosamine + Chitin <=> UDP + Chitin (R02335, EC 2.4.1.16). Catalysed by chitin synthase: SCDLUD_005051, SCDLUD_005137.
N-Acetyl-D-glucosamine 6-phosphate => D-Glucosamine 6-phosphate. N-Acetyl-D-glucosamine 6-phosphate + H2O <=> D-Glucosamine 6-phosphate + Acetate (R02059, EC 3.5.1.25). Catalysed by N-acetylglucosamine-6-phosphate deacetylase: SCDLUD_004975.
D-Glucosamine => D-Glucosamine 6-phosphate. ATP + D-Glucosamine <=> ADP + D-Glucosamine 6-phosphate (R01961, EC 2.7.1.1). Catalysed by hexokinase: SCDLUD_002238, SCDLUD_002249, SCDLUD_003839.
Chitin => Chitosan. Chitin + n H2O <=> Chitosan + n Acetate (R02333, EC 3.5.1.41). Catalysed by chitin deacetylase: SCDLUD_001430.
alpha-D-Glucose 6-phosphate <=> beta-D-Fructose 6-phosphate (R02740, EC 5.3.1.9). Catalysed by glucose-6-phosphate isomerase: SCDLUD_002017.
alpha-D-Glucose 6-phosphate <=> D-Fructose 6-phosphate (R13199, EC 5.3.1.9). Catalysed by glucose-6-phosphate isomerase: SCDLUD_002017.
D-Fructose => D-Fructose 6-phosphate. ATP + D-Fructose <=> ADP + D-Fructose 6-phosphate (R00760, EC 2.7.1.1). Catalysed by hexokinase: SCDLUD_002238, SCDLUD_002249, SCDLUD_003839.

Compounds on the reference map, across all species
UDP-glucose; D-Glucose; UDP-N-acetyl-alpha-D-glucosamine; UDP-alpha-D-galactose; D-Fructose 6-phosphate; D-Fructose; GDP-mannose; D-Glucose 1-phosphate; CMP-N-acetylneuraminate; N-Acetyl-D-glucosamine; D-Mannose; UDP-glucuronate; D-Xylose; UDP-D-xylose; D-Glucuronate; UDP-N-acetyl-D-galactosamine; D-Arabinose; L-Arabinose; alpha-D-Glucose; N-Acetylneuraminate; D-Mannose 6-phosphate; GDP-L-fucose; D-Glucosamine; D-Galacturonate; D-Glucosamine 6-phosphate; N-Acetyl-D-glucosamine 6-phosphate; GDP-glucose; alpha-D-Galactose 1-phosphate; Chitin; ADP-glucose; CDP-glucose; UDP-D-galacturonate; D-Mannose 1-phosphate; N-Acetyl-D-mannosamine; alpha-D-Glucose 6-phosphate; Pectin; Chitosan; UDP-L-arabinose; GDP-D-mannuronate; alpha-D-Galactose; Ferricytochrome b5; Ferrocytochrome b5; L-Fucose; UDP-N-acetylmuramate; N-Acetyl-D-galactosamine; UDP-N-acetyl-D-mannosamine; CDP-4-dehydro-6-deoxy-D-glucose; GDP-4-dehydro-6-deoxy-D-mannose; UDP-apiose; Chitobiose; CDP-abequose; UDP-L-rhamnose; GDP-L-galactose; 1,4-beta-D-Xylan; Arabinan; N-Acetylmuramate; GDP-6-deoxy-D-talose; L-Fucose 1-phosphate; GDP-6-deoxy-D-mannose; N-Glycoloyl-neuraminate; CDP-3,6-dideoxy-D-glucose; CDP-3,6-dideoxy-D-mannose; CMP-N-glycoloylneuraminate; UDP-alpha-D-galactofuranose; beta-L-Arabinose 1-phosphate; 1-Phospho-alpha-D-galacturonate; UDP-4-dehydro-6-deoxy-D-glucose; N-Acetyl-D-mannosamine 6-phosphate; CDP-4-dehydro-3,6-dideoxy-D-glucose; N-Acetyl-alpha-D-glucosamine 1-phosphate; UDP-N-acetyl-2-amino-2-deoxy-D-glucuronate; UDP-2-acetamido-4-dehydro-2,6-dideoxyglucose; UDP-2-acetamido-4-amino-2,4,6-trideoxy-alpha-D-glucose; UDP-N-acetyl-3-(1-carboxyvinyl)-D-glucosamine; D-Glucuronate 1-phosphate; D-Glucosaminide; alpha-D-Glucosamine 1-phosphate; UDP-N-acetyl-D-mannosaminouronate; N-Acetylneuraminate 9-phosphate; D-Galactosamine 6-phosphate; UDP-6-sulfoquinovose; UDP-N-acetyl-D-galactosaminuronic acid; GDP-L-gulose; UDP-L-Ara4N; UDP-L-Ara4FN; UDP-L-Ara4O; Undecaprenyl phosphate alpha-L-Ara4FN; Undecaprenyl phosphate alpha-L-Ara4N; alpha-D-Arabinopyranose 1-phosphate; N-Acetylmuramic acid 6-phosphate; GDP-D-arabinopyranose; CDP-4-dehydro-3,6-dideoxy-D-glucose epimer; CDP-ascarylose; UDP-4-keto-rhamnose; N-Acetyl-alpha-D-galactosamine 1-phosphate; UDP-L-arabinofuranose; UDP-2,3-diacetamido-2,3-dideoxy-alpha-D-glucuronate; UDP-2,3-diacetamido-2,3-dideoxy-alpha-D-mannuronate; 1,6-Anhydro-N-acetyl-beta-muramate; UDP-2-acetamido-2,6-dideoxy-beta-L-arabino-hexos-4-ulose; UDP-4-amino-4,6-dideoxy-N-acetyl-beta-L-altrosamine; UDP-2,4-bis(acetamido)-2,4,6-trideoxy-beta-L-altropyranose; 2,4-Bis(acetamido)-2,4,6-trideoxy-beta-L-altropyranose; Pseudaminic acid; CMP-pseudaminic acid; UDP-N,N'-diacetylbacillosamine; UDP-2-acetamido-3-amino-2,3-dideoxy-alpha-D-glucuronate; UDP-2-acetamido-2-deoxy-alpha-D-ribo-hex-3-uluronate; N,N'-Diacetyllegionaminate; CMP-N,N'-diacetyllegionaminate; 2,4-Diacetamido-2,4,6-trideoxy-D-mannopyranose; GDP-4-amino-4,6-dideoxy-alpha-D-mannose; GDP-4-acetamido-4,6-dideoxy-alpha-D-mannose; 3-Deoxy-D-glycero-D-galacto-non-2-ulopyranosonate; N-Acetylmuramic acid alpha-1-phosphate; 3-Deoxy-D-glycero-D-galacto-non-2-ulopyranosonate 9-phosphate; CMP-3-deoxy-D-glycero-D-galacto-non-2-ulopyranosonate; alpha-D-Galactosamine 1-phosphate

Modules complete in this genome
UDP-Glc biosynthesis, Glc => UDP-Glc (M00549)
UDP-GlcNAc biosynthesis, eukaryotes, Fru-6P => UDP-GlcNAc (M00892)
GDP-Man biosynthesis, Man => GDP-Man (M01015)
GDP-Man biosynthesis, Fru-6P => GDP-Man (M01000)

Related pathways
Glycolysis / Gluconeogenesis; Pentose and glucuronate interconversions; Fructose and mannose metabolism; Galactose metabolism; Ascorbate and aldarate metabolism; Starch and sucrose metabolism; N-Glycan biosynthesis
